AMP biosynthesis via salvage pathway in Rubripirellula reticaptiva

Class: Purine metabolism. Proteins placed by automatic annotation (unreviewed entries).

Sub-pathway: AMP from ADP
Step 1 of 1: adenylate kinase (EC 2.7.4.3). Genes: adk_3 (Poly59_43200, A0A5C6EQ23), adk_2 (Poly59_35660, A0A5C6EWY4), adk_1 (Poly59_12510, A0A5C6FCI6)
  AMP + ATP = 2 ADP [RHEA:12973]

Sub-pathway: AMP from adenine
Step 1 of 1: adenine phosphoribosyltransferase (EC 2.4.2.7). Genes: apt (Poly59_43910, A0A5C6EQ93)
  AMP + diphosphate = 5-phospho-alpha-D-ribose 1-diphosphate + adenine [RHEA:16609]
